# Cell wall organisation > sporopollenin > biosynthesis > long-chain fatty acid hydroxylase

Organism: Marchantia polymorpha
Source: MapMan bin assignment (PLAZA 5.0)

Genes assigned to this bin (3):
- Mapoly0050s0016
- Mapoly0005s0090
- Mapoly0063s0016

Identifier: 21.8.1.8
Parent bin: Cell wall organisation > sporopollenin > biosynthesis
